Cornified envelope formation - Sander lucioperca (pikeperch)
KEGG pathway sluc04382
Organism: Sander lucioperca (pikeperch) (Eukaryotes > Animals > Fishes > other Teleostei)
Projected from a reference pathway through KEGG orthologs, so not all of it need apply to this organism.
Class: Organismal Systems > Development and regeneration

Interactions and regulation (reference wiring, genes placed by orthology):
  Key: -> activation, -| inhibition, => induced expression, =| repressed expression, --- binding, -+- dissociation, ..> indirect effect, -/- lost interaction, ... state change.
  Ultra-long-chain omega-hydroxy fatty acid --- the complex of krt8 group (krt8, si:dkey-222f2.1, 116040792 [KRT2], 116044447 [KRT2], 116062094 [KRT2], 116067755 [KRT2], 116067763 [KRT2], 116067771 [KRT2], 116067778 [KRT2]) + dsg2.1/116046050 [DSG2]

Genes:
  sptlc1 (116038047): serine palmitoyltransferase [K00654; EC 2.3.1.50]
  sptlc2b (116042002): serine palmitoyltransferase [K00654; EC 2.3.1.50]
  116042444: serine palmitoyltransferase [K00654; EC 2.3.1.50]
  sptlc3 (116051387): serine palmitoyltransferase [K00654; EC 2.3.1.50]
  ugcg (116057128): ceramide glucosyltransferase [K00720; EC 2.4.1.80]
  gba1 (116049576): glucosylceramidase [K01201; EC 3.2.1.45]
  furinb (116038294): furin [K01349; EC 3.4.21.75]
  furina (116060658): furin [K01349; EC 3.4.21.75]
  116049143: calpain-1 catalytic subunit-like [K01367; EC 3.4.22.52]
  116051586: calpain-1 catalytic subunit-like isoform X1 [K01367; EC 3.4.22.52]
  blmh (116046550): bleomycin hydrolase [K01372; EC 3.4.22.40]
  padi2 (116051495): protein-arginine deiminase [K01481; EC 3.5.3.15]
  hal (116038282): histidine ammonia-lyase [K01745; EC 4.3.1.3]
  116042104: histidine ammonia-lyase [K01745; EC 4.3.1.3]
  ppp2r1bb (116047957): serine\/threonine-protein phosphatase 2A 65 kDa regulatory subunit A beta isoform [K03456]
  ppp2r2ab (116034709): serine\/threonine-protein phosphatase 2A 55 kDa regulatory subunit B alpha isoform [K04354]
  ppp2r2ca (116040488): protein phosphatase 2, regulatory subunit B, gamma a [K04354]
  116052560: serine\/threonine-protein phosphatase 2A 55 kDa regulatory subunit B beta isoform isoform X1 [K04354]
  116054356: serine\/threonine-protein phosphatase 2A 55 kDa regulatory subunit B alpha isoform-like [K04354]
  ppp2r2d (116055351): serine\/threonine-protein phosphatase 2A 55 kDa regulatory subunit B delta isoform [K04354]
  ppp2r2ba (116064222): serine\/threonine-protein phosphatase 2A 55 kDa regulatory subunit B beta isoform isoform X1 [K04354]
  ppp2cab (116056074): serine/threonine-protein phosphatase 2A catalytic subunit alpha isoform [K04382; EC 3.1.3.16]
  116056640: serine/threonine-protein phosphatase 2A catalytic subunit beta isoform [K04382; EC 3.1.3.16]
  116064419: serine/threonine-protein phosphatase 2A catalytic subunit alpha isoform [K04382; EC 3.1.3.16]
  kdsr (116046060): 3-dehydrosphinganine reductase [K04708; EC 1.1.1.102]
  tgm1l1 (116057965): protein-glutamine gamma-glutamyltransferase K [K05619; EC 2.3.2.13]
  116040865: protein-glutamine gamma-glutamyltransferase 5-like [K05622; EC 2.3.2.13]
  116047769: protein-glutamine gamma-glutamyltransferase 2-like [K05622; EC 2.3.2.13]
  abca12 (116050081): uncharacterized protein abca12 isoform X2 [K05646]
  tjp1a (116034026): tight junction protein ZO-1 isoform X13 [K05701]
  tjp1b (116038332): tight junction protein ZO-1 isoform X1 [K05701]
  cldn19 (116036632): claudin-19 isoform X1 [K06087]
  116037054: claudin-4-like [K06087]
  cldn3d (116037058): claudin c [K06087]
  cldn3c (116037059): claudin-3-like [K06087]
  116037060: claudin-4-like [K06087]
  116037061: claudin-4-like [K06087]
  cldn29 (116037062): claudin-like protein ZF-A89 [K06087]
  116037063: claudin-like protein ZF-A89 [K06087]
  116037064: claudin-like protein ZF-A89 [K06087]
  116037066: claudin-4-like [K06087]
  cldn23l (116037642): claudin-23 [K06087]
  116037805: claudin-14-like [K06087]
  cldnf (116039826): claudin f [K06087]
  116039837: claudin-4-like [K06087]
  116039849: claudin-4-like [K06087]
  116039858: claudin-4-like [K06087]
  116039868: claudin-3-like [K06087]
  116039873: claudin-3-like [K06087]
  116039877: claudin-4-like [K06087]
  116039885: claudin-4-like [K06087]
  116039893: claudin-4-like [K06087]
  116039900: claudin-4-like [K06087]
  116039910: claudin-4-like [K06087]
  cldn11b (116039986): claudin-11b [K06087]
  cldn5b (116041865): claudin-5b [K06087]
  cldn7a (116042279): claudin-7-A [K06087]
  116042452: claudin-20 [K06087]
  116042828: claudin-9-like [K06087]
  cldn15a (116043260): claudin-15a [K06087]
  116044555: claudin-10-like [K06087]
  cldn10e (116044556): claudin-10 [K06087]
  si:ch211-181l5.2 (116044557): claudin-10 [K06087]
  116044773: claudin-34-like [K06087]
  cldn15la (116045025): claudin 15-like a [K06087]
  116045737: putative claudin-24 [K06087]
  cldn1 (116046180): claudin-1 [K06087]
  116047227: claudin-4 [K06087]
  cldn10l2 (116047719): claudin-10 isoform X1 [K06087]
  116047732: claudin-10-like isoform X1 [K06087]
  116047739: claudin-10-like isoform X1 [K06087]
  116047753: claudin-10-like isoform X1 [K06087]
  116047768: claudin-10-like isoform X1 [K06087]
  116047784: claudin-10-like isoform X1 [K06087]
  116048377: claudin-8-like [K06087]
  cldn8.1 (116048378): claudin-8 [K06087]
  116048379: claudin-4-like [K06087]
  cldn18 (116048809): claudin-18 [K06087]
  cldn23.1 (116048899): claudin 23a [K06087]
  cldn12 (116049520): claudin-12 [K06087]
  cldn5a (116054229): claudin 5a [K06087]
  116055319: claudin-19 [K06087]
  116055538: claudin-1-like [K06087]
  cldn2 (116056091): claudin-2 isoform X2 [K06087]
  cldn26 (116056786): putative claudin-24 [K06087]
  cldn11a (116057338): claudin-11a [K06087]
  cldn34a (116059011): claudin-34 [K06087]
  116059012: putative claudin-24 [K06087]
  cldnk (116059573): claudin k [K06087]
  116061741: claudin-20-like [K06087]
  cldn10b (116063355): claudin-10 isoform X1 [K06087]
  116063413: claudin-18-like [K06087]
  cldni (116063846): claudin i [K06087]
  116064942: claudin-7-B [K06087]
  cldn15b (116064971): claudin-15b [K06087]
  ocln1 (116037441): occludin [K06088]
  oclnb (116050670): occludin [K06088]
  oclna (116051015): occludin [K06088]
  si:ch73-61d6.3 (116056284): occludin [K06088]
  116037233: collagen alpha-4(IV) chain-like [K06237]
  116037284: collagen alpha-5(IV) chain-like [K06237]
  col4a2 (116046826): collagen alpha-2(IV) chain isoform X1 [K06237]
  col4a1 (116046840): collagen alpha-1(IV) chain [K06237]
  col4a5 (116053245): collagen alpha-5(IV) chain isoform X2 [K06237]
  col4a6 (116053419): collagen alpha-6(IV) chain [K06237]
  col4a4 (116055556): collagen alpha-4(IV) chain [K06237]
  col4a3 (116055564): collagen alpha-5(IV) chain isoform X1 [K06237]
  lama5 (116039172): laminin, alpha 3/5 [K06240]
  116046047: laminin, alpha 3/5 [K06240]
  116034590: laminin, beta 3 [K06244]
  lamc2 (116052709): laminin, gamma 2 [K06246]
  itga6b (116037212): integrin alpha-6b [K06485]
  itga6a (116048465): integrin alpha-6 isoform X1 [K06485]
  116052581: integrin alpha-6-like isoform X1 [K06485]
  itgb4 (116044085): integrin beta-4 isoform X2 [K06525]
  116046050: desmoglein-2-like isoform X1 [K07597]
  dsg2.1 (116058883): desmoglein-2.1 [K07597]
  116039572: collagen type XVII alpha [K07603]
  col17a1b (116055261): collagen type XVII alpha [K07603]
  si:ch211-243g18.2 (116035146): keratin, type I cytoskeletal 18 isoform X1 [K07604]
  116039638: keratin, type I cytoskeletal 13-like [K07604]
  krt18a.1 (116040718): keratin, type I cytoskeletal 18 isoform X1 [K07604]
  116040720: keratin, type I cytoskeletal 18-like isoform X1 [K07604]
  116042621: keratin, type I cytoskeletal 19-like isoform X1 [K07604]
  116042622: keratin, type I cytoskeletal 13-like [K07604]
  116042623: keratin, type I cytoskeletal 13-like [K07604]
  116042624: keratin, type I cytoskeletal 13-like [K07604]
  116042625: keratin, type I cytoskeletal 13-like [K07604]
  krt94 (116042760): keratin 94 isoform X1 [K07604]
  116044449: keratin, type I cytoskeletal 18-like isoform X1 [K07604]
  116049981: keratin, type I cytoskeletal 13-like [K07604]
  116049982: keratin, type I cytoskeletal 13-like [K07604]
  116049983: keratin, type I cytoskeletal 13-like isoform X1 [K07604]
  116049985: keratin, type I cytoskeletal 13-like isoform X1 [K07604]
  116049986: keratin, type I cytoskeletal 13-like [K07604]
  116049988: keratin, type I cytoskeletal 13-like [K07604]
  116050253: keratin, type I cytoskeletal 13-like isoform X2 [K07604]
  116050306: keratin, type I cytoskeletal 50 kDa-like [K07604]
  krt1-c5 (116054328): keratin, type 1, gene c5 isoform X1 [K07604]
  116067747: keratin, type I cytoskeletal 18-like [K07604]
  si:dkey-222f2.1 (116034530): keratin, type II cytoskeletal 8 isoform X1 [K07605]
  krt8 (116040749): keratin, type II cytoskeletal 8 [K07605]
  116040792: intermediate filament protein ON3-like isoform X1 [K07605]
  116044447: keratin, type II cytoskeletal 8-like isoform X1 [K07605]
  116062094: keratin, type II cytoskeletal 8-like [K07605]
  116067755: keratin, type II cytoskeletal 8-like [K07605]
  116067763: keratin, type II cytoskeletal 8-like [K07605]
  116067771: keratin, type II cytoskeletal 8-like [K07605]
  116067778: keratin, type II cytoskeletal 8-like [K07605]
  116061563: prostasin [K08664; EC 3.4.21.-]
  st14a (116041148): suppressor of tumorigenicity protein 14 [K08670; EC 3.4.21.109]
  st14 (116049333): suppressor of tumorigenicity protein 14 [K08670; EC 3.4.21.109]
  116059191: suppressor of tumorigenicity protein 14 [K08670; EC 3.4.21.109]
  116045202: proprotein convertase subtilisin/kexin type 6 [K08672; EC 3.4.21.-]
  116041392: soluble epoxide hydrolase / lipid-phosphate phosphatase [K08726; EC 3.3.2.10, 3.1.3.76]
  slc27a4 (116034996): long-chain fatty acid transport protein 4 [K08745; EC 6.2.1.-]
  116042800: long-chain fatty acid transport protein 1-like [K08745; EC 6.2.1.-]
  slc27a1a (116059439): long-chain fatty acid transport protein 1a [K08745; EC 6.2.1.-]
  jupa (116043069): junction plakoglobin a isoform X1 [K10056]
  116052928: junction plakoglobin-like [K10056]
  elovl1a (116046101): elongation of very long chain fatty acids protein 1a [K10247; EC 2.3.1.199]
  elovl1b (116063228): elongation of very long chain fatty acids protein 1b [K10247; EC 2.3.1.199]
  elovl4a (116035308): elongation of very long chain fatty acids protein 4a [K10249; EC 2.3.1.199]
  elovl8b (116063264): ELOVL fatty acid elongase 8b isoform X1 [K10249; EC 2.3.1.199]
  116063265: elongation of very long chain fatty acids protein 4 [K10249; EC 2.3.1.199]
  elovl4b (116066039): elongation of very long chain fatty acids protein 4b [K10249; EC 2.3.1.199]
  116046044: desmoplakin isoform X1 [K10381]
  dst (116052641): dystonin [K10382]
  evpla (116042637): envoplakin [K10383]
  evplb (116065437): envoplakin [K10383]
  ppl (116045030): periplakin [K10386]
  pkp1b (116051574): plakophilin 1 [K10387]
  pkp1a (116058539): plakophilin 1 [K10387]
  116035271: plectin [K10388]
  pleca (116047150): plectin [K10388]
  ppp2r3b (116039031): serine\/threonine-protein phosphatase 2A regulatory subunit B'' subunit beta isoform X1 [K11583]
  ppp2r3a (116057528): serine\/threonine-protein phosphatase 2A regulatory subunit B'' subunit alpha isoform X1 [K11583]
  ppp2r3c (116065735): serine\/threonine-protein phosphatase 2A regulatory subunit B'' subunit gamma [K11583]
  ppp2r5eb (116036722): protein phosphatase 2, regulatory subunit B', epsilon isoform X1 [K11584]
  ppp2r5ca (116037859): serine\/threonine-protein phosphatase 2A 56 kDa regulatory subunit gamma isoform isoform X3 [K11584]
  ppp2r5b (116042342): serine\/threonine-protein phosphatase 2A 56 kDa regulatory subunit beta isoform isoform X1 [K11584]
  ppp2r5d (116064185): LOW QUALITY PROTEIN: serine\/threonine-protein phosphatase 2A 56 kDa regulatory subunit delta isoform [K11584]
  ppp2r5cb (116066066): protein phosphatase 2, regulatory subunit B', gamma b isoform X1 [K11584]
  ppp2r5a (116066435): serine\/threonine-protein phosphatase 2A 56 kDa regulatory subunit alpha isoform isoform X1 [K11584]
  118494581: serine\/threonine-protein phosphatase 2A 56 kDa regulatory subunit delta isoform isoform X1 [K11584]
  pkp2 (116060169): plakophilin 2 [K12642]
  116041317: abhydrolase domain-containing protein 5 [K13699; EC 2.3.1.51]
  abhd5a (116066649): abhydrolase domain-containing protein 5 [K13699; EC 2.3.1.51]
  col7a1 (116041716): collagen type VII alpha [K16628]
  gba2 (116043310): non-lysosomal glucosylceramidase [K17108; EC 3.2.1.45]
  s100a10a (116047321): protein S100-A10a [K17274]
  116049555: protein S100-A1-like [K17274]
  116066173: polyunsaturated fatty acid lipoxygenase ALOX15B-like isoform X1 [K18684; EC 4.2.1.152, 5.4.4.7]
  s100s (116047331): protein S100-A1 [K23758]
  s100a1 (116049105): protein S100-A1 [K23758]
  s100t (116049541): protein S100-A1 [K23758]
  116047322: protein S100-A4 [K23761]
  s100a11 (116047332): protein S100-A11/13 [K23765]
  116049546: protein S100-A11/13 [K23765]
  s100u (116047330): protein S100-A16 [K23768]
  si:ch211-105c13.3 (116049545): protein S100-A16 [K23768]
  cers3a (116045176): very-long-chain ceramide synthase / ultra-long-chain ceramide synthase [K24622; EC 2.3.1.297, 2.3.1.298]
  cers3b (116045667): very-long-chain ceramide synthase / ultra-long-chain ceramide synthase [K24622; EC 2.3.1.297, 2.3.1.298]
  kazna (116040641): kazrin [K28344]
  kaznb (116051292): kazrin [K28344]
  pkp3a (116038493): plakophilin 3 [K28841]
  116067386: plakophilin 3 [K28841]
